Proline biosynthesis I

Organism: Setaria italica
Source: Plant Reactome R-SIT-1119631; GO: L-proline biosynthetic process (GO:0055129)

Inferred computationally, by protein orthology, from the curated rice pathway; names of forms and residue numbers follow that pathway's proteins.

Parent pathway: Amino acid biosynthesis

Steps, following the curated links (steps without a link are placed after those that make their inputs):

Step 1: glutamate 5-kinase
Equation: L-Glu + ATP → L-glutamate-5-phosphate + ADP
Compartment: cytosol
Catalyst: LOC101765114, glutamate 5-kinase activity (EC 2.7.2.11)
Where:
  L-Glu = L-glutamate(1-)
  L-glutamate-5-phosphate = L-gamma-glutamyl phosphate
Follows, from another pathway: Glutaminase (in Citrulline biosynthesis)
Leads to: step 2

Step 2: glutamate-5-semialdehyde dehydrogenase
Equation: L-glutamate-5-phosphate + NADPH + H+ → L-Glu5S + Pi + NADP+
Compartment: cytosol
Catalyst: LOC101765114, glutamate-5-semialdehyde dehydrogenase (NADP+) activity (EC 1.2.1.41)
Where:
  L-Glu5S = L-glutamic 5-semialdehyde zwitterion
Leads on, in another pathway, to: ornithine aminotransferase (in Proline biosynthesis V (from arginine)); ornithine aminotransferase (L-glutamate-5-semialdehyde to L-ornithine) (in Citrulline biosynthesis)

Step 3: pyrroline-5-carboxylate reductase
Equation: 1PYR-5COOH + NAD(P)H + H+ → L-Pro + NAD(P)+
Compartment: cytosol
Catalyst: LOC101764215, pyrroline-5-carboxylate reductase activity (EC 1.5.1.2)
Where:
  1PYR-5COOH = (S)-1-pyrroline-5-carboxylate
  NAD(P)H = any of NADH, NADPH
  L-Pro = L-proline zwitterion
  NAD(P)+ = any of NAD+, NADP+

Members (2): LOC101764215, LOC101765114